Organism: Homo sapiens

Components:
1. BORCS8 (BLOC-1-related complex subunit 8, UniProt Q96FH0)
2. BORCS6 (BLOC-1-related complex subunit 6, UniProt Q96GS4)
3. CLIP2 (CAP-Gly domain-containing linker protein 2, UniProt Q9UDT6)
4. ODF2L (Protein BCAP, UniProt Q9ULJ1)

hu.MAP: huMAP3_06475.1
Evidence: machine learning method evidence used in automatic assertion (ECO:0008004)

Complex: Predicted complex BORCS6-BORCS8-CLIP2-ODF2L
Complex Portal accession: CPX-16823